Pathway: Influenza A - Hirundo rustica (Barn swallow)
KEGG pathway hrt05164
Organism: Hirundo rustica (Barn swallow) (Eukaryotes > Animals > Birds > Passeriformes)
The steps and any description are KEGG's general ones. This genome's genes are matched to them by orthology.
Class: Human Diseases > Infectious disease: viral

Interactions and regulation (reference wiring, genes placed by orthology)
  Key: -> activation, -| inhibition, => induced expression, =| repressed expression, --- binding, -+- dissociation, ..> indirect effect, -/- lost interaction, ... state change.
  TRIM25 -> RIGI (ubiquitination)
  RIGI -> MAVS
  MAVS -> CHUK/IKBKB (indirect effect)
  MAVS -> TRAF3
  CHUK/IKBKB phosphorylates NFKBIB/NFKBIA
  NFKBIB/NFKBIA -+- NFKB1/RELA
  NFKB1/RELA => 120763993 [IL1B]; IL6; IL12B/120752683 [IL12B]; 120752974 [IL8]/120753087 [IL8]/120753109 [IL8]; 120761395 [CCL5]; 120765752 [IFNA]; 120765091 [IFNB]/120765093 [IFNB]/120765095 [IFNB]
  TRAF3 -> the complex of TBK1 + IKBKE
  DNAJC3 -| EIF2AK2
  EIF2AK2 phosphorylates EIF2S1
  TLR4 -> TICAM1
  TICAM1 -> CHUK/IKBKB (indirect effect)
  TLR3 -> TICAM1
  IFIH1 -> MAVS
  MYD88 -> IRAK4
  IRAK4 -> CHUK/IKBKB; CHUK
  CHUK is linked to IRF7 (relation type not given)
  IRF7 => 120765752 [IFNA]; 120765091 [IFNB]/120765093 [IFNB]/120765095 [IFNB]
  120765752 [IFNA] -> IFNAR1/IFNAR2
  IFNAR1/IFNAR2 --- JAK1/TYK2
  JAK1/TYK2 -> STAT1/STAT2 (phosphorylation)
  120765091 [IFNB]/120765093 [IFNB]/120765095 [IFNB] -> IFNAR1/IFNAR2
  IFNG -> IFNGR1/IFNGR2
  IFNGR1/IFNGR2 --- JAK1/JAK2
  JAK1/JAK2 -> STAT1 (phosphorylation)
  SOCS3 -| STAT1/STAT2
  TNFSF10 -> 120764013 [TNFRSF10A_B]
  120764013 [TNFRSF10A_B] -> the complex of FADD + TRADD
  PIK3R3 group (PIK3R3, PIK3R2, PIK3R1, PIK3CA, PIK3CB, PIK3CD) -> Phosphatidylinositol-3,4,5-trisphosphate
  Phosphatidylinositol-3,4,5-trisphosphate -> AKT3/AKT1/120748068 [AKT]
  FASLG -> FAS
  FAS -> the complex of FADD + TRADD
  RSAD2 -| FDPS
  BID -> BAK1
  BAK1 -> 120753460 [CYC]
  120753460 [CYC] -> CASP9
  CASP9 -> CASP3
  APAF1 -> CASP9
  PRKCA -> RAF1 (indirect effect)
  RAF1 -> MAP2K1/MAP2K2 (phosphorylation)
  MAP2K1/MAP2K2 -> MAPK1 (phosphorylation)

Genes
  FDPS (120764272): farnesyl diphosphate synthase [K00787; EC 2.5.1.1, 2.5.1.10]
  PIK3CA (120756929): phosphatidylinositol 4,5-bisphosphate 3-kinase catalytic subunit alpha isoform [K00922; EC 2.7.1.153]
  PIK3CB (120757477): phosphatidylinositol 4,5-bisphosphate 3-kinase catalytic subunit beta isoform [K00922; EC 2.7.1.153]
  PIK3CD (120762378): LOW QUALITY PROTEIN: phosphatidylinositol 4,5-bisphosphate 3-kinase catalytic subunit delta isoform [K00922; EC 2.7.1.153]
  RNASEL (120756723): ribonuclease L [K01165]
  120748387: trypsin-like [K01312; EC 3.4.21.4]
  120749072: trypsin I-P1-like [K01312; EC 3.4.21.4]
  120750011: plasminogen-like [K01315; EC 3.4.21.7]
  PLG (120750796): plasminogen isoform X1 [K01315; EC 3.4.21.7]
  APAF1 (120751426): apoptotic protease-activating factor [K02084]
  CDK6 (120758468): cyclin-dependent kinase 6 isoform X1 [K02091; EC 2.7.11.22]
  CASP3 (120753533): caspase 3 [K02187; EC 3.4.22.56]
  FADD (120754742): FAS-associated death domain protein [K02373]
  NFKB1 (120752794): nuclear factor NF-kappa-B p105 subunit [K02580]
  NFKBIB (120747826): NF-kappa-B inhibitor beta [K02581]
  PIK3R3 (120756367): phosphatidylinositol 3-kinase regulatory subunit gamma isoform X1 [K02649]
  PIK3R2 (120763569): phosphatidylinositol 3-kinase regulatory subunit beta [K02649]
  PIK3R1 (120765192): phosphatidylinositol 3-kinase regulatory subunit alpha isoform X1 [K02649]
  PRKCA (120760797): protein kinase C alpha type isoform X1 [K02677; EC 2.7.11.13]
  120749593: tumor necrosis factor receptor superfamily member 1A [K03158]
  TRADD (120757689): tumor necrosis factor receptor type 1-associated DEATH domain protein [K03171]
  TRAF3 (120753830): TNF receptor-associated factor 3 [K03174]
  EIF2S1 (120754402): eukaryotic translation initiation factor 2 subunit 1 [K03237]
  RAF1 (120758250): RAF proto-oncogene serine/threonine-protein kinase isoform X1 [K04366; EC 2.7.11.1]
  MAP2K1 (120758598): dual specificity mitogen-activated protein kinase kinase 1 [K04368; EC 2.7.12.2]
  MAP2K2 (120763546): dual specificity mitogen-activated protein kinase kinase 2 [K04369; EC 2.7.12.2]
  MAPK1 (120760754): mitogen-activated protein kinase 1 [K04371; EC 2.7.11.24]
  FASLG (120756701): tumor necrosis factor ligand superfamily member 6 [K04389]
  FAS (120755819): tumor necrosis factor receptor superfamily member 6 [K04390]
  CASP9 (120762331): caspase 9 [K04399; EC 3.4.22.62]
  JAK2 (120765234): tyrosine-protein kinase JAK2 [K04447; EC 2.7.10.2]
  120748068: RAC-beta serine/threonine-protein kinase [K04456; EC 2.7.11.1]
  AKT3 (120749824): RAC-gamma serine/threonine-protein kinase [K04456; EC 2.7.11.1]
  AKT1 (120754015): RAC-alpha serine/threonine-protein kinase isoform X1 [K04456; EC 2.7.11.1]
  CHUK (120755651): inhibitor of nuclear factor kappa-B kinase subunit alpha [K04467; EC 2.7.11.10]
  EP300 (120751494): histone acetyltransferase p300 [K04498; EC 2.3.1.48]
  CREBBP (120759455): CREB-binding protein isoform X1 [K04498; EC 2.3.1.48]
  120763993: interleukin-1 beta-like isoform X1 [K04519]
  IFNG (120751919): interferon gamma [K04687]
  SOCS3 (120760979): suppressor of cytokine signaling 3 [K04696]
  TNFSF10 (120757292): tumor necrosis factor ligand superfamily member 10 [K04721]
  120764013: tumor necrosis factor receptor superfamily member 10A-like isoform X1 [K04722]
  BID (120752449): BH3 interacting domain death agonist [K04726]
  MYD88 (120762395): myeloid differentiation primary response protein MyD88 [K04729]
  IRAK4 (120752462): interleukin-1 receptor-associated kinase 4 isoform X1 [K04733; EC 2.7.11.1]
  NFKBIA (120754750): NF-kappa-B inhibitor alpha [K04734]
  RELA (120747638): transcription factor p65 [K04735]
  IFNAR1 (120749450): interferon receptor 1 [K05130]
  IFNAR2 (120749509): interferon receptor 2 [K05131]
  IFNGR1 (120750324): interferon gamma receptor 1 [K05132]
  IFNGR2 (120749097): interferon gamma receptor 2 [K05133]
  TLR3 (120752670): toll-like receptor 3 isoform X1 [K05401]
  IL6 (120751263): interleukin 6 [K05405]
  TBK1 (120751912): serine/threonine-protein kinase TBK1 [K05410; EC 2.7.11.10]
  120765752: interferon alpha [K05414]
  120765091: interferon-like [K05415]
  120765093: interferon-like [K05415]
  120765095: interferon-like [K05415]
  120752683: interleukin-12 subunit beta-like [K05425]
  IL12B (120759324): interleukin-12 subunit beta [K05425]
  IL18 (120762619): interleukin 18 [K05482]
  120758534: actin, cytoplasmic type 5 [K05692]
  ACTB (120759701): actin, cytoplasmic 1 [K05692]
  ACTG1 (120760819): actin, cytoplasmic 2 [K05692]
  TICAM1 (120763350): toll-like receptor adapter molecule 1 [K05842]
  VDAC1 (120759241): voltage-dependent anion channel protein 1 [K05862]
  SLC25A6 (120748566): solute carrier family 25 (mitochondrial adenine nucleotide translocator), member 4/5/6/31 [K05863]
  SLC25A4 (120752732): solute carrier family 25 (mitochondrial adenine nucleotide translocator), member 4/5/6/31 [K05863]
  SLC25A5 (120765123): solute carrier family 25 (mitochondrial adenine nucleotide translocator), member 4/5/6/31 [K05863]
  IKBKB (120764068): inhibitor of nuclear factor kappa-B kinase subunit beta [K07209; EC 2.7.11.10]
  IKBKE (120762934): inhibitor of nuclear factor kappa-B kinase subunit epsilon [K07211; EC 2.7.11.10]
  RAB11A (120759004): ras-related protein Rab-11A [K07904]
  120764230: ras-related protein Rab-11A-like [K07904]
  RAB11B (120763324): ras-related protein Rab-11B [K07905]
  CIITA (120759794): LOW QUALITY PROTEIN: MHC class II transactivator [K08060; EC 2.7.11.1]
  120753460: cytochrome c [K08738]
  IRF7 (120754782): interferon regulatory factor 7 [K09447]
  DNAJC3 (120748557): DnaJ homolog subfamily C member 3 [K09523]
  TMPRSS2 (120765733): transmembrane protease serine 2 [K09633; EC 3.4.21.122]
  TMPRSS4 (120762596): transmembrane protease serine 4 [K09635; EC 3.4.21.-]
  120752974: interleukin-8-like [K10030]
  120753087: interleukin-8-like [K10030]
  120753109: interleukin-8-like [K10030]
  CCND3 (120762882): G1/S-specific cyclin-D3 [K10152]
  TLR4 (120761701): toll-like receptor 4 [K10160]
  TRIM25 (120760906): tripartite motif-containing protein 25 [K10652; EC 2.3.2.27]
  JAK1 (120756774): tyrosine-protein kinase JAK1 [K11217; EC 2.7.10.2]
  TYK2 (120764740): non-receptor tyrosine-protein kinase TYK2 isoform X1 [K11219; EC 2.7.10.2]
  STAT1 (120755497): signal transducer and activator of transcription 1 [K11220]
  STAT2 (120764444): signal transducer and activator of transcription 2 [K11221]
  120761395: C-C motif chemokine 5-like [K12499]
  RIGI (120765687): ATP-dependent RNA helicase DDX58 [K12646; EC 5.6.2.6]
  IFIH1 (120755001): interferon-induced helicase C domain-containing protein 1 [K12647; EC 5.6.2.6]
  MAVS (120753208): mitochondrial antiviral-signaling protein [K12648]
  NLRX1 (120762592): NLR family member X1 [K12653]
  ADAR (120764250): double-stranded RNA-specific adenosine deaminase [K12968; EC 3.5.4.37]
  BAK1 (120762948): Bcl-2 homologous antagonist/killer [K14021]
  NXT2 (120762112): NTF2-related export protein 2 isoform X1 [K14285]
  XPO1 (120751001): exportin-1 isoform X1 [K14290]
  NUP98 (120748485): nuclear pore complex protein Nup98-Nup96 [K14297]
  RAE1 (120760213): mRNA export factor RAE1 [K14298]
  PABPN1L (120757706): embryonic polyadenylate-binding protein 2 [K14396]
  CPSF4 (120759478): cleavage and polyadenylation specificity factor subunit 4 [K14404]
  CPSF4L (120761097): putative cleavage and polyadenylation specificity factor subunit 4-like protein [K14404]
  120765721: interferon-induced GTP-binding protein Mx [K14754]
  KPNA5 (120749863): importin subunit alpha-6/7 [K15042]
  KPNA6 (120763094): importin subunit alpha-6/7 [K15042]
  KPNA7 (120759585): importin subunit alpha-1/8 [K15043]
  KPNA2 (120760799): importin subunit alpha-1/8 [K15043]
  RSAD2 (120750448): radical S-adenosyl methionine domain-containing protein 2 [K15045]
  EIF2AK2 (120749969): interferon-induced, double-stranded RNA-activated protein kinase isoform X1 [K16195; EC 2.7.11.1]
  PRKCB (120759616): protein kinase C beta type isoform X1 [K19662; EC 2.7.11.13]
  KPNA1 (120765097): importin subunit alpha-5 [K23940]
